# Chloroalkane and chloroalkene degradation - Blautia liquoris
KEGG pathway bliq00625
Organism: Blautia liquoris (Prokaryotes > Bacteria > Clostridia > Blautia)
Genes are placed on KEGG's reference pathway by orthology. The organism may not use every step.
Only part of this genome's gene assignments is listed here.
Class: Metabolism > Xenobiotics biodegradation and metabolism

Reactions:
trans-3-Chloro-2-propene-1-ol => trans-3-Chloroallyl aldehyde. trans-3-Chloro-2-propene-1-ol + NAD+ <=> trans-3-Chloroallyl aldehyde + NADH + H+ (R05233, EC 1.1.1.1). Catalysed by acetaldehyde dehydrogenase / alcohol dehydrogenase: adhE (INP51_08760).
cis-3-Chloro-2-propene-1-ol => cis-3-Chloroallyl aldehyde. cis-3-Chloro-2-propene-1-ol + NAD+ <=> cis-3-Chloroallyl aldehyde + NADH + H+ (R05234, EC 1.1.1.1). Catalysed by acetaldehyde dehydrogenase / alcohol dehydrogenase: adhE.
